Pentose and glucuronate interconversions - Pseudoduganella armeniaca
KEGG pathway masz00040
Organism: Pseudoduganella armeniaca (Prokaryotes > Bacteria > Betaproteobacteria > Pseudoduganella)
Genes are placed on KEGG's reference pathway by orthology. The organism may not use every step.
Class: Metabolism > Carbohydrate metabolism

Reactions
  Pectin => Pectate. Pectin + n H2O <=> n Methanol + Pectate (R02362, EC 3.1.1.11). Catalysed by pectinesterase: C9I28_24865.
  D-Glucose 1-phosphate => UDP-glucose. UTP + D-Glucose 1-phosphate <=> Diphosphate + UDP-glucose (R00289, EC 2.7.7.9). Catalysed by UTP--glucose-1-phosphate uridylyltransferase: galU (C9I28_17535).
  L-Xylulose <=> L-Lyxose (R01906, EC 5.3.1.-). Catalysed by L-rhamnose isomerase / sugar isomerase: rhaI (C9I28_08335).
  D-Xylose => D-Xylonolactone. D-Xylose + NAD+ <=> D-Xylonolactone + NADH + H+ (R01429, EC 1.1.1.175). Catalysed by D-xylose 1-dehydrogenase: C9I28_18915, C9I28_09450.
  D-Xylonolactone <=> D-Xylonate. D-Xylonolactone + H2O <=> D-Xylonate (R02427, EC 3.1.1.110). Catalysed by xylono-1,5-lactonase: C9I28_09445, C9I28_10615.
  D-Xylonate <=> 2-Dehydro-3-deoxy-D-xylonate. D-Xylonate <=> 2-Dehydro-3-deoxy-D-xylonate + H2O (R02429, EC 4.2.1.82). Catalysed by xylonate dehydratase: C9I28_09440.
  2,5-Dioxopentanoate => 2-Oxoglutarate. 2,5-Dioxopentanoate + NADP+ + H2O <=> 2-Oxoglutarate + NADPH + H+ (R00264, EC 1.2.1.26). Catalysed by 2,5-dioxopentanoate dehydrogenase: C9I28_19475, C9I28_18920, C9I28_04720.
  Pectate => 4-(4-Deoxy-alpha-D-gluc-4-enuronosyl)-D-galacturonate. Pectate <=> 4-(4-Deoxy-alpha-D-gluc-4-enuronosyl)-D-galacturonate + Pectate (R02361, EC 4.2.2.2). Catalysed by pectate lyase: C9I28_13345.
